Organism: Danio rerio

Inferred computationally, by protein orthology, from the curated human pathway; names of forms and residue numbers follow that pathway's proteins.

Steps, following the curated links (steps without a link are placed after those that make their inputs):

1. SEMA4D interacts with Plexin-B1:ErbB2
Inputs: Plexin-B1:ErbB2 [plasma membrane] + SEMA4D dimer [plasma membrane] + ATP [cytosol]
Outputs: SEMA4D:ERBB2:p-Y-PLXNB1 [plasma membrane] + ADP [cytosol]
Catalysed by: Plexin-B1:ErbB2 [plasma membrane], protein tyrosine kinase activity (active unit: ERBB2) (EC 2.7.10.2)
Where:
  Plexin-B1:ErbB2 = complex of PLXNB1, ERBB2
  SEMA4D dimer = complex of 2 sema4e
  SEMA4D:ERBB2:p-Y-PLXNB1 = complex of ERBB2:p-Y-PLXNB1, SEMA4D dimer
  ERBB2:p-Y-PLXNB1 = complex of phospho-plxnb1b homologue F1Q7U0, ERBB2
  phospho-plxnb1b homologue F1Q7U0: with O4'-phospho-L-tyrosine
References, PMID: 15210733, 18025083
Followed by: step 2

2. LARG and PDZ-RhoGEF binds to Plexin-B1
Inputs: ARHGEF11,ARHGEF12 [cytosol] + SEMA4D:ERBB2:p-Y-PLXNB1:RND1 [plasma membrane]
Outputs: SEMA4D:ERBB2:p-Y-PLXNB1:RND1:ARHGEF11,ARHGEF12 [plasma membrane]
Where:
  ARHGEF11,ARHGEF12 = any of arhgef11, arhgef12a
  SEMA4D:ERBB2:p-Y-PLXNB1:RND1 = complex of SEMA4D:ERBB2:p-Y-PLXNB1, rnd1b
  SEMA4D:ERBB2:p-Y-PLXNB1:RND1:ARHGEF11,ARHGEF12 = complex of ARHGEF11,ARHGEF12, SEMA4D:ERBB2:p-Y-PLXNB1:RND1
References, PMID: 12730235, 12220504, 12196628, 15210733
Followed by: step 3

3. Activation of Rho by LARG and PDZ-RhoGEF
Inputs: GTP [cytosol] + RhoA,B,C:GDP [plasma membrane]
Outputs: GDP [cytosol] + RHOA/B/C:GTP [plasma membrane]
Catalysed by: SEMA4D:ERBB2:p-Y-PLXNB1:RND1:ARHGEF11,ARHGEF12 [plasma membrane], guanyl-nucleotide exchange factor activity (active unit: ARHGEF11,ARHGEF12)
Where:
  RhoA,B,C:GDP = complex of RHOA/B/C, GDP
  RHOA/B/C = any of RHOA (rhoac), RHOB (rhoaa), RHOC (rhocb)
  RHOA/B/C:GTP = complex of RHOA/B/C, GTP
References, PMID: 12730235, 12220504, 15210733
Followed by: step 4

4. ROCK activation by RHO
Inputs: RHOA/B/C:GTP [plasma membrane] + ROCK2 (rock2a) [cytosol]
Outputs: Activated ROCK:RhoA/B/C:GTP [plasma membrane]
Negative regulators: ROCK1,ROCK2:ROCKi [cytosol]
Where:
  Activated ROCK:RhoA/B/C:GTP = complex of RHOA/B/C:GTP, ROCK2 (rock2a)
  ROCK1,ROCK2:ROCKi = complex of ROCKi, ROCK2 (rock2a)
  ROCKi = any of ripasudil, netarsudil
  ripasudil = ripasudil [Guide to Pharmacology:10423]
  netarsudil = netarsudil [Guide to Pharmacology:9322]
References, PMID: 9920927, 15699075, 12778124, 8816443, 11294240, 8617235, 11283606
Follows, from another pathway: GEFs activate RhoA,B,C

5. ROCK1,2 bind ROCKi
Inputs: ROCKi + ROCK2 (rock2a)
Outputs: ROCK1,ROCK2:ROCKi
Compartment: cytosol
References, PMID: 25414122, 27072905, 30007591

Genes (10): F1Q7U0, arhgef11, arhgef12a, erbb2, rhoaa, rhoac, rhocb, rnd1b, rock2a, sema4e

Name of the pathway: Sema4D induced cell migration and growth-cone collapse
Reactome R-DRE-416572

Part of: Sema4D in semaphorin signaling

References, PMID: 12220504, 18374575, 15818466, 15210733